EMBL GEMs Janibacter melonis CD11 4: Nucleotide Salvage Pathway
Organism: Janibacter melonis CD11 4
84 reactions and 39 genes.
The model file names no subsystems; reactions are grouped by the subsystem or pathway that their identifiers have in BiGG, VMH, KEGG or MetaCyc, so a group may be only a fragment of its pathway.

1. Adenosine deaminase, EC 3.5.4.4
   Adenosine + H+ + H2O => Inosine + Ammonium  (cytosol)
   Genes: WP_068273396.1 or WP_068277047.1

2. Purine-nucleoside phosphorylase (Inosine), EC 2.4.2.15
   Inosine + Phosphate <=> Hypoxanthine + Alpha-D-Ribose 1-phosphate  (cytosol)
   Genes: WP_083968538.1

3. Hypoxanthine dehydrogenase, EC 1.17.1.4
   H2O + Hypoxanthine + NAD+ => H+ + NADH + Xanthine  (cytosol)
   Genes: WP_068271401.1 or WP_068272229.1

4. Purine-nucleoside phosphorylase (Xanthosine), EC 2.4.2.1
   Phosphate + Xanthosine <=> Alpha-D-Ribose 1-phosphate + Xanthine  (cytosol)
   Genes: WP_083968538.1

5. Purine-nucleoside phosphorylase (Adenosine), EC 2.4.2.1
   Adenosine + Phosphate <=> Adenine + Alpha-D-Ribose 1-phosphate  (cytosol)
   Genes: WP_083968538.1

6. Adenine phosphoribosyltransferase, EC 2.4.2.8
   Adenine + 5-Phospho-alpha-D-ribose 1-diphosphate => AMP + Diphosphate  (cytosol)
   Genes: WP_068275619.1

7. Purine-nucleoside phosphorylase (Deoxyadenosine), EC 2.4.2.1
   Deoxyadenosine + Phosphate <=> 2-Deoxy-D-ribose 1-phosphate + Adenine  (cytosol)
   Genes: WP_083968538.1

8. Deoxyuridine phosphorylase, EC 2.4.2.4
   Deoxyuridine + Phosphate <=> 2-Deoxy-D-ribose 1-phosphate + Uracil  (cytosol)

9. Purine-nucleoside phosphorylase (Deoxyguanosine), EC 2.4.2.4
   Deoxyguanosine + Phosphate <=> 2-Deoxy-D-ribose 1-phosphate + Guanine  (cytosol)
   Genes: WP_083968538.1

10. Purine-nucleoside phosphorylase (Deoxyinosine), EC 2.4.2.4
   Deoxyinosine + Phosphate <=> 2-Deoxy-D-ribose 1-phosphate + Hypoxanthine  (cytosol)
   Genes: WP_083968538.1

11. Thymidine phosphorylase, EC 2.4.2.4
   Phosphate + Thymidine <=> 2-Deoxy-D-ribose 1-phosphate + Thymine  (cytosol)
   Genes: WP_068273388.1

12. Hypoxanthine phosphoribosyltransferase (Hypoxanthine), EC 2.4.2.8
   Hypoxanthine + 5-Phospho-alpha-D-ribose 1-diphosphate => IMP + Diphosphate  (cytosol)
   Genes: hpt [WP_068273010_1]

13. Guanine phosphoribosyltransferase, EC 2.4.2.8
   Guanine + 5-Phospho-alpha-D-ribose 1-diphosphate => GMP + Diphosphate  (cytosol)
   Genes: WP_068275619.1

14. Guanylate kinase (GMP:ATP), EC 2.7.4.8
   ATP + GMP <=> ADP + GDP  (cytosol)
   Genes: WP_068276186.1

15. Purine-nucleoside phosphorylase (Guanosine), EC 2.4.2.15
   Guanosine + Phosphate <=> Guanine + Alpha-D-Ribose 1-phosphate  (cytosol)
   Genes: WP_083968538.1

16. Uracil phosphoribosyltransferase, EC 2.4.2.9
   5-Phospho-alpha-D-ribose 1-diphosphate + Uracil => Diphosphate + UMP  (cytosol)
   Genes: WP_068272726.1 or pyrR [WP_068276210_1]

17. 5'-nucleotidase (UMP), EC 3.1.3.5
   H2O + UMP => Phosphate + Uridine  (cytosol)
   Genes: WP_068276971.1

18. Uridine kinase  ATPUridine, EC 2.7.1.48
   ATP + Uridine => ADP + H+ + UMP  (cytosol)
   Genes: WP_068274276.1

19. UMP kinase, EC 2.7.4.4
   ATP + UMP <=> ADP + UDP  (cytosol)
   Genes: pyrH [WP_068274708_1] or WP_068275655.1

20. Uridine kinase (GTP:Uridine), EC 2.7.1.48
   GTP + Uridine => GDP + H+ + UMP  (cytosol)
   Genes: WP_068274276.1

21. Xanthine dehydrogenase, EC 1.17.1.4
   H2O + NAD+ + Xanthine => H+ + NADH + Urate  (cytosol)
   Genes: WP_068271401.1 or WP_068272229.1 or WP_068275151.1

22. Adenylate kinase, EC 2.7.4.3
   AMP + ATP <=> 2 ADP  (cytosol)
   Genes: EEW87_RS08200 [WP_068277172_1]

23. Adentylate kinase (GTP), EC 2.7.4.4
   AMP + GTP <=> ADP + GDP  (cytosol)
   Genes: EEW87_RS08200 [WP_068277172_1]

24. Adenosine kinase, EC 2.7.1.74
   Adenosine + ATP => ADP + AMP + H+  (cytosol)
   Genes: WP_068275230.1 or EEW87_RS08200 [WP_068277172_1]

25. Ap4A synthetase, EC 2.7.7
   2 ATP + H+ => P1,P4-Bis(5'-adenosyl) tetraphosphate + Diphosphate  (cytosol)
   Genes: WP_068274227.1

26. Ap4A hydrolase, EC 3.6.1.41
   P1,P4-Bis(5'-adenosyl) tetraphosphate + H2O => 2 ADP + 2 H+  (cytosol)

27. ATP amine hydrolysis (spontaneous), EC 3.5.4.18
   ATP + H+ + H2O => ITP + Ammonium  (cytosol)
   Genes: none (spontaneous)

28. Adentylate kinase (ITP)
   AMP + ITP <=> ADP + IDP  (cytosol)
   Genes: EEW87_RS08200 [WP_068277172_1]

29. Nucleoside-triphosphatase (ITP), EC 3.6.1.5
   H2O + ITP => H+ + IDP + Phosphate  (cytosol)
   Genes: WP_068277519.1

30. Nucleoside triphosphate pyrophosphorylase (itp), EC 3.6.1.8
   H2O + ITP => H+ + IMP + Diphosphate  (cytosol)
   Genes: rdgB [WP_068273679_1]

31. Cytosine deaminase, EC 3.5.4.1
   Cytosine + H+ + H2O => Ammonium + Uracil  (cytosol)
   Genes: WP_068272731.1

32. Cytidine deaminase, EC 3.5.4.5
   Cytidine + H+ + H2O => Ammonium + Uridine  (cytosol)
   Genes: WP_083968677.1

33. Cytidine kinase (GTP), EC 2.7.1.48
   Cytidine + GTP => CMP + GDP + H+  (cytosol)
   Genes: WP_068274276.1

34. Cytidylate kinase (CMP), EC 2.7.4.25
   ATP + CMP <=> ADP + CDP  (cytosol)
   Genes: WP_068275655.1

35. Nucleoside-diphosphate kinase (ATP:CDP), EC 2.7.4.6
   ATP + CDP <=> ADP + CTP  (cytosol)
   Genes: WP_068273863.1

36. Nucleoside-triphosphatase (CTP), EC 3.6.1.5
   CTP + H2O => CDP + H+ + Phosphate  (cytosol)
   Genes: WP_068277519.1

37. Ribonucleoside-diphosphate reductase (CDP), EC 1.17.4.1
   CDP + Reduced thioredoxin => DCDP + H2O + Oxidized thioredoxin  (cytosol)
   Genes: WP_068274973.1

38. Cytidylate kinase (dCMP), EC 2.7.4.25
   ATP + DCMP <=> ADP + DCDP  (cytosol)
   Genes: WP_068275655.1

39. Nucleoside-diphosphate kinase (ATP:dCDP), EC 2.7.4.6
   ATP + DCDP <=> ADP + DCTP  (cytosol)
   Genes: WP_068273863.1

40. DCTP deaminase, EC 3.5.4.13
   DCTP + H+ + H2O => DUTP + Ammonium  (cytosol)
   Genes: WP_068272537.1 or WP_068277290.1

41. DUTP diphosphatase, EC 3.6.1.23
   DUTP + H2O => DUMP + H+ + Diphosphate  (cytosol)
   Genes: WP_068275396.1 or WP_083968516.1 or WP_083968675.1

42. 5'-nucleotidase (dUMP), EC 3.1.3.89
   DUMP + H2O => Deoxyuridine + Phosphate  (cytosol)
   Genes: WP_068276971.1

43. Deoxyuridine kinase (ATP:Deoxyuridine), EC 2.7.1.21
   ATP + Deoxyuridine => ADP + DUMP + H+  (cytosol)
   Genes: WP_068275374.1

44. Thymidylate synthase, EC 2.1.1.45
   DUMP + 5,10-Methylenetetrahydrofolate => 7,8-Dihydrofolate + DTMP  (cytosol)
   Genes: WP_068273912.1

45. DTMP kinase, EC 2.7.4.9
   ATP + DTMP <=> ADP + DTDP  (cytosol)
   Genes: WP_068272986.1

46. Nucleoside-diphosphate kinase (ATP:dTDP), EC 2.7.4.6
   ATP + DTDP <=> ADP + DTTP  (cytosol)
   Genes: WP_068273863.1

47. Nucleoside triphosphate pyrophosphorylase (dttp), EC 3.6.1.19
   DTTP + H2O => DTMP + H+ + Diphosphate  (cytosol)
   Genes: WP_083968516.1 or WP_083968675.1

48. 5'-nucleotidase (dTMP), EC 3.1.3.89
   DTMP + H2O => Phosphate + Thymidine  (cytosol)
   Genes: WP_068276971.1

49. Thymidine kinase (ATP:thymidine), EC 2.7.1.21
   ATP + Thymidine => ADP + DTMP + H+  (cytosol)
   Genes: WP_068275374.1

50. Nucleoside-diphosphate kinase (ATP:dUDP), EC 2.7.4.6
   ATP + DUDP <=> ADP + DUTP  (cytosol)
   Genes: WP_068273863.1

51. Nucleoside triphosphate pyrophosphorylase (dctp), EC 3.6.1.65
   DCTP + H2O => DCMP + H+ + Diphosphate  (cytosol)
   Genes: WP_068272253.1 or WP_083968516.1 or WP_083968675.1

52. Nucleoside triphosphate pyrophosphorylase (ctp), EC 3.6.1.8
   CTP + H2O => CMP + H+ + Diphosphate  (cytosol)
   Genes: WP_068272253.1 or WP_083968516.1

53. Deoxyadenosine deaminase, EC 3.5.4.4
   Deoxyadenosine + H+ + H2O => Deoxyinosine + Ammonium  (cytosol)
   Genes: WP_068277047.1

54. GTP diphosphohydrolase, EC 3.6.1.5
   GTP + 2 H2O => GMP + 2 H+ + 2 Phosphate  (cytosol)
   Genes: WP_068275622.1

55. GTP amine hydrolysis (spontaneous)
   GTP + H+ + H2O => Ammonium + XTP  (cytosol)
   Genes: none (spontaneous)

56. Nucleoside triphosphate pyrophosphorylase (xtp), EC 3.6.1.66
   H2O + XTP => H+ + Diphosphate + Xanthosine 5'-phosphate  (cytosol)
   Genes: rdgB [WP_068273679_1]

57. Nucleoside-diphosphate kinase (ATP:GDP), EC 2.7.4.6
   ATP + GDP <=> ADP + GTP  (cytosol)
   Genes: WP_068273863.1

58. Nucleoside-diphosphate kinase (ATP:UDP), EC 2.7.4.6
   ATP + UDP <=> ADP + UTP  (cytosol)
   Genes: WP_068273863.1

59. Nucleoside triphosphate pyrophosphorylase (utp), EC 3.6.1.8
   H2O + UTP => H+ + Diphosphate + UMP  (cytosol)
   Genes: WP_083968516.1

60. Nicotinate-nucleotide adenylyltransferase, EC 2.7.7.18
   ATP + H+ + Nicotinate D-ribonucleotide <=> Deamino-NAD+ + Diphosphate  (cytosol)
   Genes: WP_083968759.1

61. 5'-nucleotidase (XMP), EC 3.1.3.5
   H2O + Xanthosine 5'-phosphate => Phosphate + Xanthosine  (periplasm)
   Genes: WP_083968777.1

62. 5'-nucleotidase (IMP), EC 3.1.3.5
   H2O + IMP => Inosine + Phosphate  (periplasm)
   Genes: WP_083968777.1

63. 5'-nucleotidase (UMP), EC 3.1.3.5
   H2O + UMP => Phosphate + Uridine  (periplasm)
   Genes: WP_083968777.1

64. 5'-nucleotidase (dCMP), EC 3.1.3.89
   DCMP + H2O => Deoxycytidine + Phosphate  (periplasm)
   Genes: WP_083968777.1

65. 5'-nucleotidase (CMP), EC 3.1.3.91
   CMP + H2O => Cytidine + Phosphate  (periplasm)
   Genes: WP_083968777.1

66. 5'-nucleotidase (dTMP), EC 3.1.3.89
   DTMP + H2O => Phosphate + Thymidine  (periplasm)
   Genes: WP_083968777.1

67. 5'-nucleotidase (dAMP), EC 3.1.3.89
   DAMP + H2O => Deoxyadenosine + Phosphate  (periplasm)
   Genes: WP_083968777.1

68. 5'-nucleotidase (AMP), EC 3.1.3.5
   AMP + H2O => Adenosine + Phosphate  (periplasm)
   Genes: WP_083968777.1

69. 5'-nucleotidase (dGMP), EC 3.1.3.89
   DGMP + H2O => Deoxyguanosine + Phosphate  (periplasm)
   Genes: WP_083968777.1

70. 5'-nucleotidase (GMP), EC 3.1.3.5
   GMP + H2O => Guanosine + Phosphate  (periplasm)
   Genes: WP_083968777.1

71. Nucleoside-triphosphatase (GTP), EC 3.6.5.6
   GTP + H2O => GDP + H+ + Phosphate  (cytosol)
   Genes: WP_068277519.1

72. Nucleoside triphosphate pyrophosphorylase (gtp), EC 3.6.1.8
   GTP + H2O => GMP + H+ + Diphosphate  (cytosol)
   Genes: WP_083968516.1

73. Nucleoside triphosphate pyrophosphorylase (atp), EC 3.6.1.8
   ATP + H2O => AMP + H+ + Diphosphate  (cytosol)
   Genes: WP_083968516.1

74. Nucleoside triphosphate tripolyhydrolase
   GTP + H2O => Guanosine + Inorganic triphosphate  (cytosol)
   Genes: WP_068274057.1

75. Ribonucleoside-diphosphate reductase (ADP), EC 1.17.4.1
   ADP + Reduced thioredoxin => DADP + H2O + Oxidized thioredoxin  (cytosol)
   Genes: WP_068274973.1

76. Deoxyadenylate kinase, EC 2.7.4.3
   ATP + DAMP <=> ADP + DADP  (cytosol)
   Genes: WP_068270832.1 or EEW87_RS08200 [WP_068277172_1]

77. Nucleoside-diphosphate kinase (ATP:dADP), EC 2.7.4.6
   ATP + DADP <=> ADP + DATP  (cytosol)
   Genes: WP_068273863.1

78. Nucleoside triphosphate pyrophosphorylase (datp), EC 3.6.1.19
   DATP + H2O => DAMP + H+ + Diphosphate  (cytosol)
   Genes: WP_083968516.1

79. Ribonucleoside-diphosphate reductase (GDP), EC 1.17.4.1
   GDP + Reduced thioredoxin => DGDP + H2O + Oxidized thioredoxin  (cytosol)
   Genes: WP_068274973.1

80. Deoxyguanylate kinase (dGMP:ATP), EC 2.7.4.8
   ATP + DGMP <=> ADP + DGDP  (cytosol)
   Genes: WP_068276186.1

81. Nucleoside-diphosphate kinase (ATP:dGDP), EC 2.7.4.6
   ATP + DGDP <=> ADP + DGTP  (cytosol)
   Genes: WP_068273863.1

82. Nucleoside triphosphate pyrophosphorylase (dgtp), EC 3.6.1.19
   DGTP + H2O => DGMP + H+ + Diphosphate  (cytosol)
   Genes: WP_083968516.1

83. Nucleoside triphosphate tripolyhydrolase, EC 3.1.5.1
   DGTP + H2O => Deoxyguanosine + Inorganic triphosphate  (cytosol)
   Genes: WP_068274057.1

84. Ribonucleoside-diphosphate reductase (UDP), EC 1.17.4.1
   Reduced thioredoxin + UDP => DUDP + H2O + Oxidized thioredoxin  (cytosol)
   Genes: WP_068274973.1